EMBL GEMs Nitrospirillum amazonense CBAmc CBAmC: Fatty acid activation
Organism: Nitrospirillum amazonense CBAmc CBAmC
6 reactions and 6 genes.
The model file names no subsystems; reactions are grouped by the subsystem or pathway that their identifiers have in BiGG, VMH, KEGG or MetaCyc, so a group may be only a fragment of its pathway.

- ATP + Coenzyme A + Hexadecanoate (n-C16:0) -> AMP + Palmitoyl-CoA (n-C16:0CoA) + Diphosphate in the cytosol. Fatty acid  CoA ligase  hexadecanoate (EC 6.2.1.3), encoded by WP_088870809.1 or WP_088871391.1 or WP_088872817.1 or WP_088874886.1 or WP_088874957.1 or WP_088875237.1.
- ATP + Coenzyme A + Hexadecenoate (n-C16:1) -> AMP + Hexadecenoyl-CoA (n-C16:1CoA) + Diphosphate in the cytosol. Fatty acid  CoA ligase  hexadecenoate, encoded by WP_088870809.1 or WP_088871391.1 or WP_088872817.1 or WP_088874886.1 or WP_088874957.1.
- ATP + Coenzyme A + Octadecanoate (n-C18:0) -> AMP + Diphosphate + Stearoyl-CoA (n-C18:0CoA) in the cytosol. Fatty acid  CoA ligase  octadecanoate (EC 6.2.1.3), encoded by WP_088874886.1.
- ATP + Coenzyme A + Octadecenoate (n-C18:1) -> AMP + Octadecenoyl-CoA (n-C18:1CoA) + Diphosphate in the cytosol. Fatty acid  CoA ligase  octadecenoate, encoded by WP_088870809.1 or WP_088871391.1 or WP_088872817.1 or WP_088874886.1 or WP_088874957.1.
- ATP + Coenzyme A + Arachidic acid -> AMP + Diphosphate + Arachidyl coenzyme A in the cytosol. Fatty-acid--CoA ligase, encoded by WP_088874886.1.
- ATP + Coenzyme A + Octanoate (n-C8:0) -> AMP + Octanoyl-CoA (n-C8:0CoA) + Diphosphate in the cytosol. Fatty-acid--CoA ligase (octanoate) (EC 6.2.1.3), encoded by WP_088874886.1.